Organism: Cannabis sativa Purple Kush
Source: Csativa_pkCyc enzyme list, placed on PMN pathways by enzyme name (computationally predicted pathway/genome database)

Reactions in order:
1. sulfite + dioxygen + H2O => hydrogen peroxide + sulfate (EC 1.8.3.1)
   enzyme: sulfite oxidase, encoded by PK06159.1

Genes (1): PK06159.1

This is the pathway sulfite oxidation IV

Identifier: PWY-5326
Pathway class: Sulfite Oxidation
Evidence in the reference record: computational

Summary (from the reference record of this pathway):
General background: Sulfite is generated endogenously by the metabolism of sulfur-containing amino acids such as methionine and cysteine. In addition, sulfite is formed from sulfur dioxide, an environmental pollutant, and is provided exogenously, either as a constituent of certain fruits, or as a preservative in dried fruits, vegetables and wine [PMID 8586770] [PMID 16407262]. Sulfite in excess will cause damage to the organism, by breaking disulfide bridges (sulfitolysis), forming metabolic inhibitors such as hydroxysulfonates and interfere with the availability of essential cations required for nutrition. About the pathway: Sulfite oxidation is different in plants and animals. In vertebrates the role of sulfite oxidation lays in the detoxification of sulfite derived from the decomposition of sulfur-containing amino acids. Plants assimilate sulfur by reducing sulfate via sulfite to sulfide to form cysteine. One major point is the different location of sulfite oxidase (SO). The enzyme is found in vertebrates in the mitochondria whereas the plant SO has been localized to the peroxisome [PMID 15653809]. Sulfite oxidation constitutes a converse pathway to sulfate assimilation which has been found in chloroplasts. Therefore, peroxisomal sulfite detoxification solves the problem of having two counteracting pathways in the same cell compartment [PMID 16307306]. In contrast to its animal counterpart SO lacks the heme domain, hence being the only known Mo enzyme that possesses no other redox-active centers [PMID 11598126]. It has been demonstrated that the reaction catalyzed by sulfite oxidase involves the conversion of molecular oxygen into hydrogen peroxide [PMID 16407262]. While sulfite produced during the process of sulfate assimilation is fast converted into sulfide, SO has been discussed to serve as 'safety valve' to detoxify increased levels of sulfite [PMID 16307306] which would be harmful to plants. Under such conditions (high sulfite concentration) the catalase in the peroxisomes is inhibited and excess hydrogen peroxide adds sulfite oxidizing capacities in a non-enzymatically way, hence both enzymatic and non-enzymatic steps are involved in the sulfite oxidation in plants [PMID 16407262].
